L-phenylalanine biosynthesis in Candidatus Sulfurimonas baltica

Class: Amino-acid biosynthesis. Proteins placed by automatic annotation (unreviewed entries).

Sub-pathway: phenylpyruvate from prephenate
Step 1 of 1: prephenate dehydratase (EC 4.2.1.51); chorismate mutase (EC 5.4.99.5). Genes: pheA (HUE88_10625, A0A7S7LUI1)
  prephenate + H(+) = 3-phenylpyruvate + CO2 + H2O [RHEA:21648]
  chorismate = prephenate [RHEA:13897]
